Organism: Chenopodium quinoa
Source: MapMan bin assignment (MapMan store resource 546)

Genes assigned to this bin (4):
aur62004759-ra, aur62037494-ra, aur62037651-ra, aur62041052-ra

MapMan bin: Lipid metabolism > lipid trafficking > endoplasmic reticulum-plastid lipid transfer > phospholipid transverse translocation > ALA-ALIS flippase complex > regulatory component ALIS
Identifier: 5.7.3.1.1.2
Parent bin: Lipid metabolism > lipid trafficking > endoplasmic reticulum-plastid lipid transfer > phospholipid transverse translocation > ALA-ALIS flippase complex
